Fatty acid beta-oxidation in Ureibacillus terrenus

Class: Lipid metabolism. Proteins placed by automatic annotation (unreviewed entries).

Member: 3-hydroxyacyl-CoA dehydrogenase (EC 1.1.1.35). Genes: FKZ59_10775 (A0A540V0S5)
  a (3S)-3-hydroxyacyl-CoA + NAD(+) = a 3-oxoacyl-CoA + NADH + H(+) [RHEA:22432]
